A KEGG organism pathway
Organism: Leptospira mayottensis (Prokaryotes > Bacteria > Spirochaetota > Leptospira)
Projected from a reference pathway through KEGG orthologs, so not all of it need apply to this organism.

Reactions:
- L-Tyrosine => L-Tyrosyl-tRNA(Tyr). ATP + L-Tyrosine + tRNA(Tyr) <=> AMP + Diphosphate + L-Tyrosyl-tRNA(Tyr) (R02918, EC 6.1.1.1). Catalysed by tyrosyl-tRNA synthetase: DPV73_14080.
- L-Alanine => L-Alanyl-tRNA. ATP + L-Alanine + tRNA(Ala) <=> AMP + Diphosphate + L-Alanyl-tRNA (R03038, EC 6.1.1.7). Catalysed by alanyl-tRNA synthetase: alaS (DPV73_01825).
- L-Arginine => L-Arginyl-tRNA(Arg). ATP + L-Arginine + tRNA(Arg) <=> AMP + Diphosphate + L-Arginyl-tRNA(Arg) (R03646, EC 6.1.1.19). Catalysed by arginyl-tRNA synthetase: DPV73_15580.
- L-Asparagine => L-Asparaginyl-tRNA(Asn). ATP + L-Asparagine + tRNA(Asn) <=> AMP + Diphosphate + L-Asparaginyl-tRNA(Asn) (R03648, EC 6.1.1.22). Catalysed by asparaginyl-tRNA synthetase: DPV73_12185.
- L-Asparaginyl-tRNA(Asn) => L-Aspartyl-tRNA(Asn). L-Asparaginyl-tRNA(Asn) + L-Glutamate + Orthophosphate + ADP <=> L-Aspartyl-tRNA(Asn) + L-Glutamine + ATP + H2O (R04212, EC 6.3.5.6). Catalysed by aspartyl-tRNA(Asn)/glutamyl-tRNA(Gln) amidotransferase subunit A: gatA (DPV73_12145); aspartyl-tRNA(Asn)/glutamyl-tRNA(Gln) amidotransferase subunit B: DPV73_06775; aspartyl-tRNA(Asn)/glutamyl-tRNA(Gln) amidotransferase subunit C: DPV73_12140.
- L-Cysteine => L-Cysteinyl-tRNA(Cys). ATP + L-Cysteine + tRNA(Cys) <=> AMP + Diphosphate + L-Cysteinyl-tRNA(Cys) (R03650, EC 6.1.1.16). Catalysed by cysteinyl-tRNA synthetase: DPV73_12170.
- L-Glutamate => L-Glutamyl-tRNA(Gln). ATP + L-Glutamate + tRNA(Gln) <=> AMP + Diphosphate + L-Glutamyl-tRNA(Gln) (R03651, EC 6.1.1.24). Catalysed by nondiscriminating glutamyl-tRNA synthetase: DPV73_06605.
- Glutaminyl-tRNA => L-Glutamyl-tRNA(Gln). Glutaminyl-tRNA + L-Glutamate + Orthophosphate + ADP <=> L-Glutamyl-tRNA(Gln) + L-Glutamine + ATP + H2O (R03905, EC 6.3.5.7). Catalysed by aspartyl-tRNA(Asn)/glutamyl-tRNA(Gln) amidotransferase subunit A: gatA; aspartyl-tRNA(Asn)/glutamyl-tRNA(Gln) amidotransferase subunit B: DPV73_06775; aspartyl-tRNA(Asn)/glutamyl-tRNA(Gln) amidotransferase subunit C: DPV73_12140.
- Glycine => Glycyl-tRNA(Gly). ATP + Glycine + tRNA(Gly) <=> AMP + Diphosphate + Glycyl-tRNA(Gly) (R03654, EC 6.1.1.14). Catalysed by glycyl-tRNA synthetase: DPV73_00360.
- L-Histidine => L-Histidyl-tRNA(His). ATP + L-Histidine + tRNA(His) <=> AMP + Diphosphate + L-Histidyl-tRNA(His) (R03655, EC 6.1.1.21). Catalysed by histidyl-tRNA synthetase: DPV73_05245.
- L-Isoleucine => L-Isoleucyl-tRNA(Ile). ATP + L-Isoleucine + tRNA(Ile) <=> AMP + Diphosphate + L-Isoleucyl-tRNA(Ile) (R03656, EC 6.1.1.5). Catalysed by isoleucyl-tRNA synthetase: DPV73_00505.
- L-Leucine => L-Leucyl-tRNA. ATP + L-Leucine + tRNA(Leu) <=> AMP + Diphosphate + L-Leucyl-tRNA (R03657, EC 6.1.1.4). Catalysed by leucyl-tRNA synthetase: DPV73_08095.
- L-Lysine => L-Lysyl-tRNA. ATP + L-Lysine + tRNA(Lys) <=> AMP + Diphosphate + L-Lysyl-tRNA (R03658, EC 6.1.1.6). Catalysed by lysyl-tRNA synthetase, class II: lysS (DPV73_13075).
- L-Methionine => L-Methionyl-tRNA. ATP + L-Methionine + tRNA(Met) <=> AMP + Diphosphate + L-Methionyl-tRNA (R03659, EC 6.1.1.10). Catalysed by methionyl-tRNA synthetase: DPV73_08240.
- L-Methionyl-tRNA + 10-Formyltetrahydrofolate <=> Tetrahydrofolate + N-Formylmethionyl-tRNA (R03940, EC 2.1.2.9). Catalysed by methionyl-tRNA formyltransferase: DPV73_14810, DPV73_15905.
- L-Phenylalanine => L-Phenylalanyl-tRNA(Phe). ATP + L-Phenylalanine + tRNA(Phe) <=> AMP + Diphosphate + L-Phenylalanyl-tRNA(Phe) (R03660, EC 6.1.1.20). Catalysed by phenylalanyl-tRNA synthetase alpha chain: DPV73_06110; phenylalanyl-tRNA synthetase beta chain: DPV73_04200.
- L-Proline => L-Prolyl-tRNA(Pro). ATP + L-Proline + tRNA(Pro) <=> AMP + Diphosphate + L-Prolyl-tRNA(Pro) (R03661, EC 6.1.1.15). Catalysed by prolyl-tRNA synthetase: DPV73_10640.
- L-Serine => L-Seryl-tRNA(Ser). ATP + L-Serine + tRNA(Ser) <=> AMP + Diphosphate + L-Seryl-tRNA(Ser) (R03662, EC 6.1.1.11). Catalysed by seryl-tRNA synthetase: DPV73_05540.
- L-Threonine => L-Threonyl-tRNA(Thr). ATP + L-Threonine + tRNA(Thr) <=> AMP + Diphosphate + L-Threonyl-tRNA(Thr) (R03663, EC 6.1.1.3). Catalysed by threonyl-tRNA synthetase: DPV73_17105.
- L-Tryptophan => L-Tryptophanyl-tRNA(Trp). ATP + L-Tryptophan + tRNA(Trp) <=> AMP + Diphosphate + L-Tryptophanyl-tRNA(Trp) (R03664, EC 6.1.1.2). Catalysed by tryptophanyl-tRNA synthetase: trpS (DPV73_08755).
- L-Valine => L-Valyl-tRNA(Val). ATP + L-Valine + tRNA(Val) <=> AMP + Diphosphate + L-Valyl-tRNA(Val) (R03665, EC 6.1.1.9). Catalysed by valyl-tRNA synthetase: DPV73_02425.
- L-Aspartate => L-Aspartyl-tRNA(Asp). tRNA(Asp) + L-Aspartate + ATP <=> L-Aspartyl-tRNA(Asp) + Diphosphate + AMP (R05577, EC 6.1.1.12). Catalysed by aspartyl-tRNA synthetase: DPV73_15620.
- L-Glutamate => L-Glutamyl-tRNA(Glu). tRNA(Glu) + L-Glutamate + ATP <=> L-Glutamyl-tRNA(Glu) + Diphosphate + AMP (R05578, EC 6.1.1.24). Catalysed by nondiscriminating glutamyl-tRNA synthetase: DPV73_06605.
- L-Serine => L-Seryl-tRNA(Sec). ATP + L-Serine + tRNA(Sec) <=> AMP + Diphosphate + L-Seryl-tRNA(Sec) (R08218, EC 6.1.1.11). Catalysed by seryl-tRNA synthetase: DPV73_05540.

Other genes on the map:
- DPV73_08540: tRNA-Ala [K14218]
- DPV73_14995: tRNA-Ala [K14218]
- DPV73_03295: tRNA-Arg [K14219]
- DPV73_05080: tRNA-Arg [K14219]
- DPV73_08355: tRNA-Arg [K14219]
- DPV73_09880: tRNA-Arg [K14219]
- DPV73_14655: tRNA-Asn [K14220]
- DPV73_13150: tRNA-Asp [K14221]
- DPV73_13440: tRNA-Cys [K14222]
- DPV73_07880: tRNA-Gln [K14223]
- DPV73_07335: tRNA-Glu [K14224]
- DPV73_05610: tRNA-Gly [K14225]
- DPV73_11945: tRNA-Gly [K14225]
- DPV73_08360: tRNA-His [K14226]
- DPV73_08545: tRNA-Ile [K14227]
- DPV73_00710: tRNA-Leu [K14228]
- DPV73_04940: tRNA-Leu [K14228]
- DPV73_13140: tRNA-Leu [K14228]
- DPV73_13445: tRNA-Leu [K14228]
- DPV73_16650: tRNA-Leu [K14228]
- DPV73_07340: tRNA-Lys [K14229]
- DPV73_11500: tRNA-Met [K14230]
- DPV73_12840: tRNA-Met [K14230]
- DPV73_16775: tRNA-Met [K14230]
- DPV73_07385: tRNA-Phe [K14231]
- DPV73_08350: tRNA-Pro [K14232]
- DPV73_09095: tRNA-Pro [K14232]
- DPV73_05060: tRNA-Ser [K14233]
- DPV73_05065: tRNA-Ser [K14233]
- DPV73_05575: tRNA-Ser [K14233]
- DPV73_01635: tRNA-Thr [K14234]
- DPV73_04295: tRNA-Thr [K14234]
- DPV73_07710: tRNA-Thr [K14234]
- DPV73_01630: tRNA-Trp [K14235]
- DPV73_07715: tRNA-Tyr [K14236]
- DPV73_03350: tRNA-Val [K14237]
- DPV73_08275: tRNA-Val [K14237]

Name of this pathway: Aminoacyl-tRNA biosynthesis - Leptospira mayottensis
KEGG pathway lmay00970
Class: Genetic Information Processing > Translation
